Porphyrin and chlorophyll metabolism in unclassified Clostridiales 2 (metagenomic species pangenome msp_1206)
Subsystem of Gut microbiome atlas model msp_1206, a genome-scale metabolic model of unclassified Clostridiales 2 (metagenomic species pangenome msp_1206). It holds 14 reactions.
The model file names no subsystems; reactions are grouped by the subsystem or pathway that their identifiers have in BiGG, VMH, KEGG or MetaCyc, so a group may be only a fragment of its pathway.

1. 5-Aminolevulinate hydro-lyase(adding 5-aminolevulinate and (rxn00029), EC 4.2.1.24
   2 5-Aminolevulinate -> 2 H2O + H+ + Porphobilinogen  (cytosol)

2. Porphobilinogen ammonia-lyase (polymerizing) (rxn00060), EC 2.5.1.61, 4.3.1.8
   H2O + 4 Porphobilinogen -> 4 NH3 + Hydroxymethylbilane  (cytosol)

3. Hydroxymethylbilane hydro-lyase(cyclizing) (rxn02264), EC 4.2.1.75
   Hydroxymethylbilane <-> H2O + UroporphyrinogenIII  (cytosol)

4. Protoporphyrin ferro-lyase (rxn00224), EC 4.99.1.1
   Protoporphyrin + Fe2+ -> Heme + 2 H+  (cytosol)

5. (S)-4-Amino-5-oxopentanoate 4,5-aminomutase (rxn01629), EC 5.4.3.8
   5-Aminolevulinate <-> L-Glutamate1-semialdehyde  (cytosol)

6. L-glutamate-semialdehyde: NADP+ (rxn06591), EC 1.2.1.70
   NADPH + H+ + L-Glutamyl-tRNA-Glu <-> NADP + L-Glutamate1-semialdehyde + tRNA-Glu  (cytosol)

7. L-Glutamate:tRNA(Glu) ligase (AMP-forming) (rxn06937), EC 6.1.1.17, 6.1.1.24
   ATP + L-Glutamate + H+ + tRNA-Glu -> PPi + AMP + L-Glutamyl-tRNA-Glu  (cytosol)

8. Nicotinate-nucleotide:dimethylbenzimidazole (rxn02897), EC 2.4.2.21
   Nicotinate ribonucleotide + Dimethylbenzimidazole <-> H+ + Niacin + alpha-Ribazole 5'-phosphate  (cytosol)

9. alpha-ribazole 5-phosphate phosphatase (rxn03150), EC 3.1.3.73
   H2O + alpha-Ribazole 5'-phosphate -> Phosphate + H+ + alpha-Ribazole  (cytosol)

10. Adenosylcobalamin 5'-phosphate synthase (rxn03538), EC 2.7.8.26
   alpha-Ribazole + Adenosylcobinamide-GDP <-> GMP + Calomide  (cytosol)

11. cob(I)alamin adenosyltransferase (rxn08194), EC 2.5.1.17
   ATP + Cbl <-> Calomide + Triphosphate  (cytosol)

12. ATP:cob(I)yrinic acid-a,c-diamide Cobeta-adenosyltransferase (rxn03535), EC 2.5.1.17
   Triphosphate + Adenosyl cobyrinate diamide -> ATP + Cob(I)yrinate diamide  (cytosol)

13. ATP:cobinamide Cobeta-adenosyltransferase (rxn05029), EC 2.5.1.17
   Triphosphate + Adenosyl cobinamide -> ATP + Cobinamide  (cytosol)

14. coproporphyrinogen-III:S-adenosyl-L-methionine (rxn04704), EC 1.3.99.22
   2 S-Adenosyl-L-methionine + CoproporphyrinogenIII <-> 2 CO2 + 2 L-Methionine + ProtoporphyrinogenIX + 2 5'-Deoxyadenosine  (cytosol)